Glycerophospholipid metabolism in Desulfosporosinus youngiae DSM 17734

Class: Membrane lipid metabolism. Proteins placed by automatic annotation (unreviewed entries).

Member: glycerol-3-phosphate dehydrogenase [NAD(P)(+)] (EC 1.1.1.94); glycerol-3-phosphate dehydrogenase (NAD(+)) (EC 1.1.1.8). Genes: gpsA (DesyoDRAFT_1027, H5Y201)
  sn-glycerol 3-phosphate + NAD(+) = dihydroxyacetone phosphate + NADH + H(+) [RHEA:11092]
  sn-glycerol 3-phosphate + NADP(+) = dihydroxyacetone phosphate + NADPH + H(+) [RHEA:11096]
